# Cytoskeleton organisation > actin and tubulin folding > Prefoldin co-chaperone complex > component PFD5

Organism: Triticum turgidum
Source: MapMan bin assignment (PLAZA 5.0)

Genes assigned to this bin (1):
- TRITD1Bv1G105280

Identifier: 20.3.2.5
Parent bin: Cytoskeleton organisation > actin and tubulin folding > Prefoldin co-chaperone complex
